A KEGG organism pathway
Organism: Solitalea lacus (Prokaryotes > Bacteria > Bacteroidota > Solitalea)
Derived from the reference map by orthology, which does not show that the pathway is active here.

Reaction sequence 1:
Step 1: Propanoyl-CoA => (S)-Methylmalonyl-CoA. ATP + Propanoyl-CoA + HCO3- <=> ADP + Orthophosphate + (S)-Methylmalonyl-CoA (R01859, EC 6.4.1.3). Catalysed by propionyl-CoA carboxylase beta subunit: L2B55_16210.
Step 2: (S)-Methylmalonyl-CoA <=> (R)-Methylmalonyl-CoA. (R)-Methylmalonyl-CoA <=> (S)-Methylmalonyl-CoA (R02765, EC 5.1.99.1). Catalysed by methylmalonyl-CoA/ethylmalonyl-CoA epimerase: mce (L2B55_07580).
Step 3: (R)-Methylmalonyl-CoA <=> Succinyl-CoA (R00833, EC 5.4.99.2). Catalysed by methylmalonyl-CoA mutase, N-terminal domain: L2B55_04445; methylmalonyl-CoA mutase, C-terminal domain: L2B55_02895.

Further reactions:
* L-Leucine <=> 4-Methyl-2-oxopentanoate. L-Leucine + 2-Oxoglutarate <=> 4-Methyl-2-oxopentanoate + L-Glutamate (R01090, EC 2.6.1.42). Catalysed by branched-chain amino acid aminotransferase: L2B55_02465, ilvE (L2B55_10485), L2B55_13350.
* 4-Methyl-2-oxopentanoate + Thiamin diphosphate => 3-Methyl-1-hydroxybutyl-ThPP. 4-Methyl-2-oxopentanoate + Thiamin diphosphate <=> 3-Methyl-1-hydroxybutyl-ThPP + CO2 (R07601, EC 1.2.4.4). Catalysed by 2-oxoisovalerate dehydrogenase E1 component: L2B55_17340.
* 3-Methyl-1-hydroxybutyl-ThPP + Enzyme N6-(lipoyl)lysine <=> [Dihydrolipoyllysine-residue (2-methylpropanoyl)transferase] S-(3-methylbutanoyl)dihydrolipoyllysine + Thiamin diphosphate (R07602, EC 1.2.4.4). Catalysed by 2-oxoisovalerate dehydrogenase E1 component: L2B55_17340.
* Enzyme N6-(dihydrolipoyl)lysine => Enzyme N6-(lipoyl)lysine. Enzyme N6-(dihydrolipoyl)lysine + NAD+ <=> Enzyme N6-(lipoyl)lysine + NADH + H+ (R07618, EC 1.8.1.4). Catalysed by dihydrolipoyl dehydrogenase: lpdA (L2B55_10820), lpdA (L2B55_16710).
* 3-Methylcrotonyl-CoA => 3-Methylglutaconyl-CoA. ATP + 3-Methylcrotonyl-CoA + HCO3- <=> ADP + Orthophosphate + 3-Methylglutaconyl-CoA (R04138, EC 6.4.1.4). Catalysed by 3-methylcrotonyl-CoA carboxylase beta subunit: L2B55_08095.
* (S)-3-Hydroxy-3-methylglutaryl-CoA => Acetoacetate. (S)-3-Hydroxy-3-methylglutaryl-CoA <=> Acetyl-CoA + Acetoacetate (R01360, EC 4.1.3.4). Catalysed by hydroxymethylglutaryl-CoA lyase: L2B55_12815.
* L-Leucine <=> 4-Methyl-2-oxopentanoate. L-Leucine + H2O + NAD+ <=> 4-Methyl-2-oxopentanoate + Ammonia + NADH + H+ (R01088, EC 1.4.1.9). Catalysed by leucine dehydrogenase: L2B55_12945.
* 3-Methyl-2-oxobutanoic acid + Thiamin diphosphate => 2-Methyl-1-hydroxypropyl-ThPP. 3-Methyl-2-oxobutanoic acid + Thiamin diphosphate <=> 2-Methyl-1-hydroxypropyl-ThPP + CO2 (R07599, EC 1.2.4.4). Catalysed by 2-oxoisovalerate dehydrogenase E1 component: L2B55_17340.
* 2-Methyl-1-hydroxypropyl-ThPP + Enzyme N6-(lipoyl)lysine <=> [Dihydrolipoyllysine-residue (2-methylpropanoyl)transferase] S-(2-methylpropanoyl)dihydrolipoyllysine + Thiamin diphosphate (R07600, EC 1.2.4.4). Catalysed by 2-oxoisovalerate dehydrogenase E1 component: L2B55_17340.
* (S)-3-Methyl-2-oxopentanoic acid + Thiamin diphosphate => 2-Methyl-1-hydroxybutyl-ThPP. (S)-3-Methyl-2-oxopentanoic acid + Thiamin diphosphate <=> 2-Methyl-1-hydroxybutyl-ThPP + CO2 (R07603, EC 1.2.4.4). Catalysed by 2-oxoisovalerate dehydrogenase E1 component: L2B55_17340.
* Enzyme N6-(lipoyl)lysine + 2-Methyl-1-hydroxybutyl-ThPP => [Dihydrolipoyllysine-residue (2-methylpropanoyl)transferase] S-(2-methylbutanoyl)dihydrolipoyllysine + Thiamin diphosphate. 2-Methyl-1-hydroxybutyl-ThPP + Enzyme N6-(lipoyl)lysine <=> [Dihydrolipoyllysine-residue (2-methylpropanoyl)transferase] S-(2-methylbutanoyl)dihydrolipoyllysine + Thiamin diphosphate (R07604, EC 1.2.4.4). Catalysed by 2-oxoisovalerate dehydrogenase E1 component: L2B55_17340.
* 2-Methylacetoacetyl-CoA => Propanoyl-CoA + Acetyl-CoA. Propanoyl-CoA + Acetyl-CoA <=> CoA + 2-Methylacetoacetyl-CoA (R00927, EC 2.3.1.16). Catalysed by acetyl-CoA acyltransferase: L2B55_16940.
* Acetyl-CoA <=> Acetoacetyl-CoA. 2 Acetyl-CoA <=> CoA + Acetoacetyl-CoA (R00238, EC 2.3.1.16, 2.3.1.9). Catalysed by acetyl-CoA C-acetyltransferase: L2B55_12520; acetyl-CoA acyltransferase: L2B55_16940.
* (S)-Methylmalonate semialdehyde => Methylmalonate. (S)-Methylmalonate semialdehyde + NAD+ + H2O <=> Methylmalonate + NADH + H+ (R03869, EC 1.2.1.3). Catalysed by aldehyde dehydrogenase (NAD+): L2B55_06665.
* Acetoacetate <=> Acetoacetyl-CoA. Succinyl-CoA + Acetoacetate <=> Succinate + Acetoacetyl-CoA (R00410, EC 2.8.3.5). Catalysed by 3-oxoacid CoA-transferase subunit A: L2B55_09535; 3-oxoacid CoA-transferase subunit B: L2B55_09540.
* L-Valine <=> 3-Methyl-2-oxobutanoic acid. L-Valine + 2-Oxoglutarate <=> 3-Methyl-2-oxobutanoic acid + L-Glutamate (R01214, EC 2.6.1.42). Catalysed by branched-chain amino acid aminotransferase: L2B55_02465, ilvE, L2B55_13350.
* L-Valine <=> 3-Methyl-2-oxobutanoic acid. L-Valine + H2O + NAD+ <=> 3-Methyl-2-oxobutanoic acid + Ammonia + NADH + H+ (R01434, EC 1.4.1.9). Catalysed by leucine dehydrogenase: L2B55_12945.
* L-Isoleucine <=> (S)-3-Methyl-2-oxopentanoic acid. L-Isoleucine + 2-Oxoglutarate <=> (S)-3-Methyl-2-oxopentanoic acid + L-Glutamate (R02199, EC 2.6.1.42). Catalysed by branched-chain amino acid aminotransferase: L2B55_02465, ilvE, L2B55_13350.

Name of this pathway: Valine, leucine and isoleucine degradation - Solitalea lacus
KEGG pathway slas00280
Class: Metabolism > Amino acid metabolism
